FoF1-type ATP synthase in Limihaloglobus sulfuriphilus SM-Chi-D1

Genome GCF_001999965.1 (Planctomycetota); 9 of 12 orthologous groups present.

- AtpA, FoF1-type ATP synthase, alpha subunit (COG0056; EC 7.1.2.2): SMSP2_RS12565 (WP_146684390.1, 508 aa)
  ATP + H2O + 4 H(+)(in) = ADP + phosphate + 5 H(+)(out)
- AtpD, FoF1-type ATP synthase, beta subunit (COG0055; EC 7.1.2.2): SMSP2_RS12575 (WP_146684392.1, 474 aa)
  ATP + H2O + 4 H(+)(in) = ADP + phosphate + 5 H(+)(out)
- AtpG, FoF1-type ATP synthase, gamma subunit (COG0224; EC 7.1.2.2): SMSP2_RS12570 (WP_146684391.1, 297 aa)
  ATP + H2O + 4 H(+)(in) = ADP + phosphate + 5 H(+)(out)
- AtpH, FoF1-type ATP synthase, delta subunit (COG0712; EC 7.1.2.2): SMSP2_RS12560 (WP_146684389.1, 184 aa)
  ATP + H2O + 4 H(+)(in) = ADP + phosphate + 5 H(+)(out)
- AtpC, FoF1-type ATP synthase, epsilon subunit (COG0355; EC 7.1.2.2): SMSP2_RS12580 (WP_146684393.1, 155 aa)
  ATP + H2O + 4 H(+)(in) = ADP + phosphate + 5 H(+)(out)
- AtpB, FoF1-type ATP synthase, membrane subunit a (COG0356; EC 7.1.2.2): SMSP2_RS12540 (WP_146684386.1, 259 aa)
  ATP + H2O + 4 H(+)(in) = ADP + phosphate + 5 H(+)(out)
- AtpF, FoF1-type ATP synthase, membrane subunit b or b' (COG0711; EC 7.1.2.2): SMSP2_RS12555 (WP_146684388.1, 206 aa)
  ATP + H2O + 4 H(+)(in) = ADP + phosphate + 5 H(+)(out)
- AtpE, FoF1-type ATP synthase, membrane subunit c/Archaeal/vacuolar-type H+-ATPase, subunit K (COG0636; EC 7.1.2.2): SMSP2_RS00355 (WP_146682053.1, 164 aa), SMSP2_RS12550 (WP_222566355.1, 94 aa)
  ATP + H2O + 4 H(+)(in) = ADP + phosphate + 5 H(+)(out)
- AtpZ, FoF1-type ATP synthase AtpZ/Atp1/AtpQ subunit, putative Ca2+/Mg2+ transporter (COG5336; EC 7.1.2.2): SMSP2_RS12530 (WP_146684384.1, 81 aa)
  ATP + H2O + 4 H(+)(in) = ADP + phosphate + 5 H(+)(out)
Not found in this genome: AtpI (COG3312), Atp1 (COG5756), AtpR (COG5757)
